Glycolysis in Parasteatoda tepidariorum

Class: Carbohydrate degradation. Proteins placed by automatic annotation (unreviewed entries).

Sub-pathway: D-glyceraldehyde 3-phosphate and glycerone phosphate from D-glucose
Step 1 of 4: hexokinase (EC 2.7.1.1); glucokinase (EC 2.7.1.2); mannokinase (EC 2.7.1.7). Genes: A0A2L2Y189
  D-glucose + ATP = D-glucose 6-phosphate + ADP + H(+) [RHEA:17825]
  a D-hexose + ATP = a D-hexose 6-phosphate + ADP + H(+) [RHEA:22740]
  D-fructose + ATP = D-fructose 6-phosphate + ADP + H(+) [RHEA:16125]
  D-mannose + ATP = D-mannose 6-phosphate + ADP + H(+) [RHEA:11028]
Step 2 of 4: glucose-6-phosphate isomerase (EC 5.3.1.9). Genes: pgi (A0A2L2Y1C6)
  alpha-D-glucose 6-phosphate = beta-D-fructose 6-phosphate [RHEA:11816]
Step 3 of 4: 6-phosphofructokinase (EC 2.7.1.11). Genes: A0A2L2YYP3
  beta-D-fructose 6-phosphate + ATP = beta-D-fructose 1,6-bisphosphate + ADP + H(+) [RHEA:16109]

Sub-pathway: D-glyceraldehyde 3-phosphate from glycerone phosphate
Step 1 of 1: triose-phosphate isomerase (EC 5.3.1.1). Genes: A0A2L2Y0H6
  D-glyceraldehyde 3-phosphate = dihydroxyacetone phosphate [RHEA:18585]

Sub-pathway: pyruvate from D-glyceraldehyde 3-phosphate
Step 1 of 5: glyceraldehyde-3-phosphate dehydrogenase (phosphorylating) (EC 1.2.1.12); glyceraldehyde-3-phosphate dehydrogenase (NAD(P)(+)) (phosphorylating) (EC 1.2.1.59). Genes: A0A2L2Y171
  D-glyceraldehyde 3-phosphate + phosphate + NAD(+) = (2R)-3-phospho-glyceroyl phosphate + NADH + H(+) [RHEA:10300]
Step 5 of 5: pyruvate kinase (EC 2.7.1.40). Genes: A0A2L2XYS9, A0A2L2Y135
  pyruvate + ATP = phosphoenolpyruvate + ADP + H(+) [RHEA:18157]

Not placed at a step:
Other members. Genes: A0A2L2Y0Q4, A0A2L2Y636, A0A2L2Y8F2, A0A2L2YJ00, A0A2L2YL88, A0A2L2YS56, A0A2L2Z3Q3, A0A2L2Z4K8, A0A2L2Z5Q3, A0A2L2Z688, A0A2L2Z7R5, A0A2L2Z9P0
